Organism: Anthoceros agrestis
Source: MapMan bin assignment (PLAZA 5.0)

3-ketoacyl-CoA synthase (5):
AagrBONN_evm.TU.Sc2ySwM_228.3617 AagrBONN_evm.TU.Sc2ySwM_228.2272 AagrBONN_evm.TU.Sc2ySwM_228.2271 AagrBONN_evm.TU.Sc2ySwM_344.1094 AagrBONN_evm.TU.Sc2ySwM_117.2746

Subgroup 2 (4):
AagrBONN_evm.TU.Sc2ySwM_344.3253 AagrBONN_evm.TU.Sc2ySwM_344.4991 AagrBONN_evm.TU.Sc2ySwM_362.1268 AagrBONN_evm.TU.Sc2ySwM_368.2695

MapMan bin: Lipid metabolism > fatty acid biosynthesis > endoplasmic reticulum-localized fatty acid elongase (FAE) system > fatty acid elongation complex > condensing enzyme activities
Identifier: 5.1.6.1.4
Parent bin: Lipid metabolism > fatty acid biosynthesis > endoplasmic reticulum-localized fatty acid elongase (FAE) system > fatty acid elongation complex
Child terms with annotated genes: Lipid metabolism > fatty acid biosynthesis > endoplasmic reticulum-localized fatty acid elongase (FAE) system > fatty acid elongation complex > condensing enzyme activities > 3-ketoacyl-CoA synthase (KCS) (5); Lipid metabolism > fatty acid biosynthesis > endoplasmic reticulum-localized fatty acid elongase (FAE) system > fatty acid elongation complex > condensing enzyme activities > condensing enzyme (ELO) (4)
